# Chromatin organisation > post-translational histone modification > histone lysine methylation > JmjC group histone demethylase activities > histone demethylase (KDM5)

Organism: Trochodendron aralioides
Source: MapMan bin assignment (PLAZA 5.0)

Genes assigned to this bin (1):
- TAR636G0974

Identifier: 12.3.3.8.2
Parent bin: Chromatin organisation > post-translational histone modification > histone lysine methylation > JmjC group histone demethylase activities
